EMBL GEMs Isoptericola dokdonensis DS 3: Reactions with no subsystem
Organism: Isoptericola dokdonensis DS 3
15 reactions and 8 genes.

reaction | equation | compartment | EC | gene rule | PMID
ASR2: Arsenate reductase (thioredoxin) | Arsenate + Reduced thioredoxin → Arsenite + H2O + Oxidized thioredoxin | cytosol | 1.20.4.4 | WP_068202927.1 | -
FLDO: NAD(P)H-flavin oxidoreductase | Reduced FMN + NADP+ → FMN + H+ + NADPH | cytosol | 1.5.1.39 | - | -
KARA1i: Acetohydroxy acid isomeroreductase | (S)-2-Acetolactate + H+ + NADPH → (R)-2,3-Dihydroxy-3-methylbutanoate + NADP+ | cytosol | 1.1.1.86 | WP_068200160.1 | -
KAT2: 3-ketoacyl-CoA thiolase | 3-Oxohexanoyl-CoA + CoA → Acetyl-CoA + Butanoyl-CoA | cytosol | 2.3.1.9 | WP_068200926.1 or WP_068202857.1 | -
HMGCOASi: Hydroxymethylglutaryl CoA synthase (ir) | Acetoacetyl-CoA + Acetyl-CoA + H2O → CoA + H+ + Hydroxymethylglutaryl CoA | cytosol | 2.3.3.10 | WP_083972781.1 | -
HMGCOARi: Hydroxymethylglutaryl CoA reductase (ir) | 2 H+ + 2 NADPH + Hydroxymethylglutaryl CoA → CoA + 2 NADP+ + R Mevalonate | cytosol | 1.1.1.34 | WP_068204785.1 | -
KAT3: 3-ketoacyl-CoA thiolase | 3-Oxooctanoyl-CoA + CoA → Acetyl-CoA + Hexanoyl-CoA (n-C6:0CoA) | cytosol | 2.3.1.9 | WP_068200926.1 or WP_068202857.1 | -
KAT4: 3-ketoacyl-CoA thiolase | 3-Oxodecanoyl-CoA + CoA → Acetyl-CoA + Octanoyl-CoA (n-C8:0CoA) | cytosol | 2.3.1.9 | WP_068200926.1 or WP_068202857.1 | -
KAT5: 3-ketoacyl-CoA thiolase | 3-Oxododecanoyl-CoA + CoA → Acetyl-CoA + Decanoyl-CoA (n-C10:0CoA) | cytosol | 2.3.1.9 | WP_068200926.1 or WP_068202857.1 | -
KAT6: 3-ketoacyl-CoA thiolase | 3-Oxotetradecanoyl-CoA + CoA → Acetyl-CoA + Dodecanoyl-CoA (n-C12:0CoA) | cytosol | 2.3.1.9 | WP_068200926.1 or WP_068202857.1 | -
KAT7: 3-ketoacyl-CoA thiolase | 3-Oxohexadecanoyl-CoA + CoA → Acetyl-CoA + Tetradecanoyl-CoA (n-C14:0CoA) | cytosol | 2.3.1.9 | WP_068200926.1 or WP_068202857.1 | -
PGM_1: Phosphoglycerate mutase | 3-Phospho-D-glycerate ⇌ D-Glycerate 2-phosphate | cytosol | 5.4.2.12 | WP_068200412.1 | -
PPGKr | D-Glucose 6-phosphate + H2O → D-Glucose + Phosphate | cytosol | 3.1.3.9 | WP_068200713.1 | -
SCYSSL_1: SCYSSL | 2 Reduced glutathione + S-Sulfo-L-cysteine ⇌ L-Cysteine + Oxidized glutathione + H+ + Sulfite | cytosol | - | - | -
Growth: Biomass reaction | 0.000215957 10-Formyltetrahydrofolate + 0.497466 L-Alanine + 0.000215957 S-Adenosyl-L-methionine + 0.286451 L-Arginine + 0.233442 L-Asparagine + 0.233442 L-Aspartate + 52.4155 ATP + 0.00504062 Calcium + 0.00504062 Chloride + 0.000557809 CoA + 9.68419e-05 Co2+ + 0.129292 CTP + 0.000686609 Cu2+ + 0.0886878 L-Cysteine + 0.0253397 DATP + 0.0261638 DCTP + 0.0261638 DGTP + 0.0253397 DTTP + 0.000215957 FAD + 0.00650293 Fe2+ + 0.00756142 Fe3+ + 0.254849 L-Glutamine + 0.254849 L-Glutamate + 0.59329 Glycine + 0.208303 GTP + 47.0666 H2O + 0.0917461 L-Histidine + 0.281354 L-Isoleucine + 0.189029 Potassium + 0.436303 L-Leucine + 0.332324 L-Lysine + 0.148832 L-Methionine + 0.00840103 Magnesium + 0.000215957 5,10-Methylenetetrahydrofolate + 0.000669178 Mn2+ + 9.68419e-05 Menaquinol 8 + 0.00177318 NAD+ + 0.000432883 NADP+ + 0.179414 L-Phenylalanine + 0.214074 L-Proline + 0.000215957 Pyridoxal 5'-phosphate + 0.000215957 Riboflavin + 0.208977 L-Serine + 0.004201 Sulfate + 0.000215957 5,6,7,8-Tetrahydrofolate + 0.000215957 Thiamine diphosphate + 0.245675 L-Threonine + 0.0550478 L-Tryptophan + 0.133541 L-Tyrosine + 0.0968419 Undecaprenyl-diphospho-N-acetylmuramoyl-(N-acetylglucosamine)-L-ala-D-glu-meso-2,6-diaminopimeloyl-D-ala-D-ala + 0.139553 UTP + 0.409798 L-Valine + 0.000330231 Zinc → 52.2462 ADP + 52.2462 H+ + 52.242 Phosphate + 0.749462 Diphosphate | cytosol | - | - | -